# Monobactam biosynthesis - Mycolicibacterium grossiae
KEGG pathway mgro00261
Organism: Mycolicibacterium grossiae (Prokaryotes > Bacteria > Actinomycetota > Mycolicibacterium)
Projected from a reference pathway through KEGG orthologs, so not all of it need apply to this organism.
Only part of this genome's gene assignments is listed here.
Class: Metabolism > Biosynthesis of other secondary metabolites

[Reactions]
  L-4-Hydroxyphenylglycine + L-Arginine + L-Serine => Nocardicin G. 5 ATP + 3 L-4-Hydroxyphenylglycine + L-Arginine + L-Serine + H2O <=> 5 AMP + 5 Diphosphate + Nocardicin G + L-4-Hydroxyphenylglycyl-L-arginine (R10880). Catalysed by MbtH protein: FZ046_23090.
  L-Aspartate => 4-Phospho-L-aspartate. ATP + L-Aspartate <=> ADP + 4-Phospho-L-aspartate (R00480, EC 2.7.2.4). Catalysed by aspartate kinase: FZ046_03845.
  Sulfate => Adenylyl sulfate. ATP + Sulfate <=> Diphosphate + Adenylyl sulfate (R00529, EC 2.7.7.4). Catalysed by bifunctional enzyme CysN/CysC: cysC (FZ046_08520), cysN (FZ046_25375); sulfate adenylyltransferase subunit 2: cysD (FZ046_08525), cysD (FZ046_25380).
  Pyruvate + L-Aspartate 4-semialdehyde => (2S,4S)-4-Hydroxy-2,3,4,5-tetrahydrodipicolinate. L-Aspartate 4-semialdehyde + Pyruvate <=> (2S,4S)-4-Hydroxy-2,3,4,5-tetrahydrodipicolinate + H2O (R10147, EC 4.3.3.7). Catalysed by 4-hydroxy-tetrahydrodipicolinate synthase: dapA (FZ046_16805).
  (2S,4S)-4-Hydroxy-2,3,4,5-tetrahydrodipicolinate => 2,3,4,5-Tetrahydrodipicolinate. 2,3,4,5-Tetrahydrodipicolinate + NAD+ + H2O <=> (2S,4S)-4-Hydroxy-2,3,4,5-tetrahydrodipicolinate + NADH + H+ (R04198, EC 1.17.1.8). Catalysed by 4-hydroxy-tetrahydrodipicolinate reductase: FZ046_08940, FZ046_16735.
  (2S,4S)-4-Hydroxy-2,3,4,5-tetrahydrodipicolinate => 2,3,4,5-Tetrahydrodipicolinate. 2,3,4,5-Tetrahydrodipicolinate + NADP+ + H2O <=> (2S,4S)-4-Hydroxy-2,3,4,5-tetrahydrodipicolinate + NADPH + H+ (R04199, EC 1.17.1.8). Catalysed by 4-hydroxy-tetrahydrodipicolinate reductase: FZ046_08940, FZ046_16735.

[Other genes on the map]
  FZ046_03840: aspartate-semialdehyde dehydrogenase [K00133; EC 1.2.1.11]
